One subsystem of AGORA2 Lachnospiraceae nov ERR1022343, a genome-scale metabolic model of Lachnospiraceae nov ERR1022343, version 2.01: 132 reactions and 15 genes.
Reactions are grouped by the subsystem they have in other AGORA2 strains.

1. 14-methyl-hexa-decanoyl-ACP[acyl-carrier-protein] transferase, EC 2.3.1.180
   14-methyl-hexa-decanoyl-ACP + CoA <=> acyl carrier protein + fa12coa,Anteiso-C17:0 CoA Anteisoheptadecanoyl-CoA  (cytoplasm)
   Genes: ERR1022343.contigs.RAST.CDS.2515

2. 2-methylbutanoyl-CoA[acyl-carrier-protein] transferase, EC 2.3.1.180
   2-methylbutanoyl-CoA(4-) + acyl carrier protein <=> 2-methylbutanoyl-ACP,2-methylbutyryl-ACP + CoA  (cytoplasm)
   Genes: ERR1022343.contigs.RAST.CDS.2515

3. 12-methyl-tetra-decanoyl-ACP[acyl-carrier-protein] transferase, EC 2.3.1.180
   12-methyl-tetra-decanoyl-ACP + CoA <=> acyl carrier protein + fa4coa,Anteiso-C15:0 CoA Anteisopentadecanoyl-CoA  (cytoplasm)
   Genes: ERR1022343.contigs.RAST.CDS.2515

4. 2-methylpropionyl-CoA[acyl-carrier-protein] transferase, EC 2.3.1.180
   acyl carrier protein + isobutyryl-CoA(4-) <=> 2-methylpropionyl-ACP,isobutyryl-ACP + CoA  (cytoplasm)
   Genes: ERR1022343.contigs.RAST.CDS.2515

5. 14-methyl-pentadecanoyl-ACP[acyl-carrier-protein] transferase, EC 2.3.1.180
   14-methyl-pentadecanoyl-ACP + CoA <=> acyl carrier protein + fa6coa,Iso-C16:0 CoA Isohexadecanoyl-CoA  (cytoplasm)
   Genes: ERR1022343.contigs.RAST.CDS.2515

6. 15-methyl-hexa-decanoyl-ACP[acyl-carrier-protein] transferase, EC 2.3.1.180
   15-methyl-hexa-decanoyl-ACP + CoA <=> acyl carrier protein + fa11coa, Iso-C17:0 CoA Isoheptadecanoyl-CoA  (cytoplasm)
   Genes: ERR1022343.contigs.RAST.CDS.2515

7. 13-methyl-tetra-decanoyl-ACP[acyl-carrier-protein] transferase, EC 2.3.1.180
   13-methyl-tetra-decanoyl-ACP + CoA <=> acyl carrier protein + fa3coa,Iso-C15:0 CoA Isopentadecanoyl-CoA  (cytoplasm)
   Genes: ERR1022343.contigs.RAST.CDS.2515

8. 12-methyl-tridecanoyl-ACP[acyl-carrier-protein] transferase, EC 2.3.1.180
   12-methyl-tridecanoyl-ACP + CoA <=> acyl carrier protein + fa1coa,Iso-C14:0 CoA Isotetradecanoyl-CoA  (cytoplasm)
   Genes: ERR1022343.contigs.RAST.CDS.2515

9. 3-methylbutanoyl-CoA[acyl-carrier-protein] transferase, EC 2.3.1.180
   acyl carrier protein + Isovaleryl-CoA <=> 3-methylbutanoyl-ACP,isovaleryl-ACP + CoA  (cytoplasm)
   Genes: ERR1022343.contigs.RAST.CDS.2515

10. hexadecanoyl-ACP[acyl-carrier-protein] transferase, EC 2.3.1.180
   CoA + Palmitoyl-ACP (n-C16:0ACP) <=> acyl carrier protein + Palmitoyl-CoA (n-C16:0CoA)  (cytoplasm)
   Genes: ERR1022343.contigs.RAST.CDS.2515

11. stearyl-ACP[acyl-carrier-protein] transferase, EC 2.3.1.180
   CoA + Octadecanoyl-ACP (n-C18:0ACP) <=> acyl carrier protein + Stearoyl-CoA (n-C18:0CoA)  (cytoplasm)
   Genes: ERR1022343.contigs.RAST.CDS.2515

12. tetradecanoyl-ACP[acyl-carrier-protein] transferase, EC 2.3.1.180
   CoA + Myristoyl-ACP (n-C14:0ACP) <=> acyl carrier protein + Tetradecanoyl-CoA (n-C14:0CoA)  (cytoplasm)
   Genes: ERR1022343.contigs.RAST.CDS.2515

13. myristoyl-1-acylglycerol-3-phosphate O-acyltransferase, EC 2.3.1.51
   1-tetradecanoyl-sn-glycerol 3-phosphate + Tetradecanoyl-CoA (n-C14:0CoA) => CoA + 1,2-ditetradecanoyl-sn-glycerol 3-phosphate  (cytoplasm)
   Genes: ERR1022343.contigs.RAST.CDS.1335 or ERR1022343.contigs.RAST.CDS.602

14. CDP-diacylglycerol synthetase (n-C14:0), EC 2.7.7.41
   CTP + H+ + 1,2-ditetradecanoyl-sn-glycerol 3-phosphate => CDP-1,2-ditetradecanoylglycerol + Diphosphate  (cytoplasm)
   Genes: ERR1022343.contigs.RAST.CDS.3062

15. Phosphatidylglycerol synthase (n-C14:0), EC 2.7.8.5
   CDP-1,2-ditetradecanoylglycerol + Glycerol 3-phosphate => CMP + H+ + Phosphatidylglycerophosphate (ditetradecanoyl, n-C14:0)  (cytoplasm)
   Genes: ERR1022343.contigs.RAST.CDS.1869

16. stearoyl-1-acylglycerol-3-phosphate O-acyltransferase, EC 2.3.1.51
   1-octadecanoyl-sn-glycerol 3-phosphate + Stearoyl-CoA (n-C18:0CoA) => CoA + 1,2-dioctadecanoyl-sn-glycerol 3-phosphate  (cytoplasm)
   Genes: ERR1022343.contigs.RAST.CDS.602 or ERR1022343.contigs.RAST.CDS.1335

17. CDP-diacylglycerol synthetase (n-C18:0), EC 2.7.7.41
   CTP + H+ + 1,2-dioctadecanoyl-sn-glycerol 3-phosphate => CDP-1,2-dioctadecanoylglycerol + Diphosphate  (cytoplasm)
   Genes: ERR1022343.contigs.RAST.CDS.3062

18. Phosphatidylglycerol synthase (n-C18:0), EC 2.7.8.5
   CDP-1,2-dioctadecanoylglycerol + Glycerol 3-phosphate => CMP + H+ + Phosphatidylglycerophosphate (dioctadecanoyl, n-C18:0)  (cytoplasm)
   Genes: ERR1022343.contigs.RAST.CDS.1869

19. phosphatidylglycerol phosphate phosphatase (n-C18:0), EC 3.1.3.27
   H2O + Phosphatidylglycerophosphate (dioctadecanoyl, n-C18:0) => Phosphatidylglycerol (dioctadecanoyl, n-C18:0) + phosphate  (cytoplasm)

20. stearoyl-cardiolipin synthase, EC 2.7.8.-
   2 Phosphatidylglycerol (dioctadecanoyl, n-C18:0) <=> cardiolipin (tetraoctadecanoyl, n-C18:0) + Glycerol  (cytoplasm)
   Genes: ERR1022343.contigs.RAST.CDS.648 or ERR1022343.contigs.RAST.CDS.1325 or ERR1022343.contigs.RAST.CDS.2335

21. myristoyl-cardiolipin synthase, EC 2.7.8.-
   2 Phosphatidylglycerol (ditetradecanoyl, n-C14:0) <=> cardiolipin (tetratetradecanoyl, n-C14:0) + Glycerol  (cytoplasm)
   Genes: ERR1022343.contigs.RAST.CDS.2335 or ERR1022343.contigs.RAST.CDS.1325 or ERR1022343.contigs.RAST.CDS.648

22. palmitoyl-cardiolipin synthase, EC 2.7.8.-
   2 Phosphatidylglycerol (dihexadecanoyl, n-C16:0) <=> cardiolipin (tetrahexadecanoyl, n-C16:0) + Glycerol  (cytoplasm)
   Genes: ERR1022343.contigs.RAST.CDS.1325 or ERR1022343.contigs.RAST.CDS.2335 or ERR1022343.contigs.RAST.CDS.648

23. anteisopentadecanoyl-cardiolipin synthase, EC 2.7.8.-
   2 Phosphatidylglycerol (12-methyl-tetradecanoyl, anteiso-C15) <=> cardiolipin (12-methyl-tetradecanoyl, anteiso-C15) + Glycerol  (cytoplasm)
   Genes: ERR1022343.contigs.RAST.CDS.2335 or ERR1022343.contigs.RAST.CDS.1325 or ERR1022343.contigs.RAST.CDS.648

24. anteisoheptadecanoyl-cardiolipin synthase, EC 2.7.8.-
   2 Phosphatidylglycerol (14-methyl-hexadecanoyl, anteiso-C17) <=> cardiolipin (14-methyl-hexadecanoyl, anteiso-C17) + Glycerol  (cytoplasm)
   Genes: ERR1022343.contigs.RAST.CDS.2335 or ERR1022343.contigs.RAST.CDS.1325 or ERR1022343.contigs.RAST.CDS.648

25. isotetradecanoyl-cardiolipin synthase, EC 2.7.8.-
   2 Phosphatidylglycerol (12-methyltridecanoyl, iso-C14) <=> cardiolipin (12-methyl-tridecanoyl, iso-C14) + Glycerol  (cytoplasm)
   Genes: ERR1022343.contigs.RAST.CDS.1325 or ERR1022343.contigs.RAST.CDS.2335 or ERR1022343.contigs.RAST.CDS.648

26. isopentadecanoyl-cardiolipin synthase, EC 2.7.8.-
   2 Phosphatidylglycerol (13-methyltetradecanoyl, iso-C15) <=> cardiolipin (13-methyl-tetradecanoyl, iso-C15) + Glycerol  (cytoplasm)
   Genes: ERR1022343.contigs.RAST.CDS.648 or ERR1022343.contigs.RAST.CDS.2335 or ERR1022343.contigs.RAST.CDS.1325

27. isohexadecanoyl-cardiolipin synthase, EC 2.7.8.-
   2 Phosphatidylglycerol (14-methylpentadecanoyl, iso-C16) <=> cardiolipin (14-methyl-pentadecanoyl, iso-C16) + Glycerol  (cytoplasm)
   Genes: ERR1022343.contigs.RAST.CDS.2335 or ERR1022343.contigs.RAST.CDS.1325 or ERR1022343.contigs.RAST.CDS.648

28. isoheptadecanoyl-cardiolipin synthase, EC 2.7.8.-
   2 Phosphatidylglycerol (15-methyl-hexadecanoyl, iso-C17) <=> cardiolipin (15-methyl-hexadecanoyl, iso-C17) + Glycerol  (cytoplasm)
   Genes: ERR1022343.contigs.RAST.CDS.2335 or ERR1022343.contigs.RAST.CDS.1325 or ERR1022343.contigs.RAST.CDS.648

29. Glycerol dehydrogenase, EC 1.1.1.6
   Glycerol + NAD+ => glycerone + H+ + NADH  (cytoplasm)
   Genes: ERR1022343.contigs.RAST.CDS.2252

30. Glycerol Kinase, EC 2.7.1.30
   ATP + Glycerol => ADP + Glycerol 3-phosphate + H+  (cytoplasm)
   Genes: ERR1022343.contigs.RAST.CDS.1108

31. glycerol-3-phosphate acyltransferase (C12:0), EC 2.3.1.15
   Dodecanoyl-ACP (n-C12:0ACP) + Glycerol 3-phosphate => 1-acyl-sn-glycerol 3-phosphate(2-) + acyl carrier protein  (cytoplasm)
   Genes: ERR1022343.contigs.RAST.CDS.689 and ERR1022343.contigs.RAST.CDS.714

32. 1-tetradecanoyl-sn-glycerol 3-phosphate O-acyltransferase (n-C12:0), EC 2.3.1.51
   1-acyl-sn-glycerol 3-phosphate(2-) + Dodecanoyl-ACP (n-C12:0ACP) => acyl carrier protein + 1,2-didodecanoyl-sn-glycerol 3-phosphate  (cytoplasm)
   Genes: ERR1022343.contigs.RAST.CDS.1335 or ERR1022343.contigs.RAST.CDS.602

33. CDP-diacylglycerol synthetase (n-C12:0), EC 2.7.7.41
   CTP + H+ + 1,2-didodecanoyl-sn-glycerol 3-phosphate => CDP-1,2-didodecanoylglycerol + Diphosphate  (cytoplasm)
   Genes: ERR1022343.contigs.RAST.CDS.3062

34. Phosphatidylglycerol synthase (n-C12:0), EC 2.7.8.5
   CDP-1,2-didodecanoylglycerol + Glycerol 3-phosphate => CMP + H+ + Phosphatidylglycerophosphate (didodecanoyl, n-C12:0)  (cytoplasm)
   Genes: ERR1022343.contigs.RAST.CDS.1869

35. Lysophospholipase L1 (2-acylglycerophosphotidate, n-C12:0), EC 3.1.1.5
   1-acyl-sn-glycerol 3-phosphate(2-) + H2O => laurate + Glycerol 3-phosphate + H+  (cytoplasm)
   Genes: ERR1022343.contigs.RAST.CDS.1178

36. glycerol-3-phosphate acyltransferase (C14:0), EC 2.3.1.15
   Glycerol 3-phosphate + Myristoyl-ACP (n-C14:0ACP) => 1-tetradecanoyl-sn-glycerol 3-phosphate + acyl carrier protein  (cytoplasm)
   Genes: ERR1022343.contigs.RAST.CDS.714 and ERR1022343.contigs.RAST.CDS.689

37. 1-tetradecanoyl-sn-glycerol 3-phosphate O-acyltransferase (n-C14:0), EC 2.3.1.51
   1-tetradecanoyl-sn-glycerol 3-phosphate + Myristoyl-ACP (n-C14:0ACP) => acyl carrier protein + 1,2-ditetradecanoyl-sn-glycerol 3-phosphate  (cytoplasm)
   Genes: ERR1022343.contigs.RAST.CDS.1335 or ERR1022343.contigs.RAST.CDS.602

38. Lysophospholipase L1 (2-acylglycerophosphotidate, n-C14:0), EC 3.1.1.5
   1-tetradecanoyl-sn-glycerol 3-phosphate + H2O => Glycerol 3-phosphate + H+ + tetradecanoate (n-C14:0)  (cytoplasm)
   Genes: ERR1022343.contigs.RAST.CDS.1178

39. glycerol-3-phosphate acyltransferase (C14:1), EC 2.3.1.15
   Glycerol 3-phosphate + cis-tetradec-7-enoyl-[acyl-carrier protein] (n-C14:1) => 1-tetradec-7-enoyl-sn-glycerol 3-phosphate + acyl carrier protein  (cytoplasm)
   Genes: ERR1022343.contigs.RAST.CDS.689 and ERR1022343.contigs.RAST.CDS.714

40. 1-tetradec-7-enoyl-sn-glycerol 3-phosphate O-acyltransferase (n-C14:1), EC 2.3.1.51
   1-tetradec-7-enoyl-sn-glycerol 3-phosphate + cis-tetradec-7-enoyl-[acyl-carrier protein] (n-C14:1) => acyl carrier protein + 1,2-ditetradec-7-enoyl-sn-glycerol 3-phosphate  (cytoplasm)
   Genes: ERR1022343.contigs.RAST.CDS.1335 or ERR1022343.contigs.RAST.CDS.602

41. CDP-diacylglycerol synthetase (n-C14:1), EC 2.7.7.41
   CTP + H+ + 1,2-ditetradec-7-enoyl-sn-glycerol 3-phosphate => CDP-1,2-ditetradec-7-enoylglycerol + Diphosphate  (cytoplasm)
   Genes: ERR1022343.contigs.RAST.CDS.3062

42. Phosphatidylglycerol synthase (n-C14:1), EC 2.7.8.5
   CDP-1,2-ditetradec-7-enoylglycerol + Glycerol 3-phosphate => CMP + H+ + Phosphatidylglycerophosphate (ditetradec-7-enoyl, n-C14:1)  (cytoplasm)
   Genes: ERR1022343.contigs.RAST.CDS.1869

43. Lysophospholipase L1 (2-acylglycerophosphotidate, n-C14:1), EC 3.1.1.5
   1-tetradec-7-enoyl-sn-glycerol 3-phosphate + H2O => Glycerol 3-phosphate + H+ + tetradecenoate (n-C14:1)  (cytoplasm)
   Genes: ERR1022343.contigs.RAST.CDS.1178

44. glycerol-3-phosphate acyltransferase (C16:0), EC 2.3.1.15
   Glycerol 3-phosphate + Palmitoyl-ACP (n-C16:0ACP) => 1-hexadecanoyl-sn-glycerol 3-phosphate + acyl carrier protein  (cytoplasm)
   Genes: ERR1022343.contigs.RAST.CDS.689 and ERR1022343.contigs.RAST.CDS.714

45. palmitoyl-1-acylglycerol-3-phosphate O-acyltransferase, EC 2.3.1.51
   1-hexadecanoyl-sn-glycerol 3-phosphate + Palmitoyl-CoA (n-C16:0CoA) => CoA + 1,2-dihexadecanoyl-sn-glycerol 3-phosphate  (cytoplasm)
   Genes: ERR1022343.contigs.RAST.CDS.1335 or ERR1022343.contigs.RAST.CDS.602

46. CDP-diacylglycerol synthetase (n-C16:0), EC 2.7.7.41
   CTP + H+ + 1,2-dihexadecanoyl-sn-glycerol 3-phosphate => CDP-1,2-dihexadecanoylglycerol + Diphosphate  (cytoplasm)
   Genes: ERR1022343.contigs.RAST.CDS.3062

47. Phosphatidylglycerol synthase (n-C16:0), EC 2.7.8.5
   CDP-1,2-dihexadecanoylglycerol + Glycerol 3-phosphate => CMP + H+ + Phosphatidylglycerophosphate (dihexadecanoyl, n-C16:0)  (cytoplasm)
   Genes: ERR1022343.contigs.RAST.CDS.1869

48. 1-hexadecanoyl-sn-glycerol 3-phosphate O-acyltransferase (n-C16:0), EC 2.3.1.51
   1-hexadecanoyl-sn-glycerol 3-phosphate + Palmitoyl-ACP (n-C16:0ACP) => acyl carrier protein + 1,2-dihexadecanoyl-sn-glycerol 3-phosphate  (cytoplasm)
   Genes: ERR1022343.contigs.RAST.CDS.1335 or ERR1022343.contigs.RAST.CDS.602

49. Lysophospholipase L1 (2-acylglycerophosphotidate, n-C16:0), EC 3.1.1.5
   1-hexadecanoyl-sn-glycerol 3-phosphate + H2O => Glycerol 3-phosphate + H+ + Hexadecanoate (n-C16:0)  (cytoplasm)
   Genes: ERR1022343.contigs.RAST.CDS.1178

50. glycerol-3-phosphate acyltransferase (C16:1), EC 2.3.1.15
   Glycerol 3-phosphate + cis-hexadec-9-enoyl-[acyl-carrier protein] (n-C16:1) => 1-hexadec-9-enoyl-sn-glycerol 3-phosphate + acyl carrier protein  (cytoplasm)
   Genes: ERR1022343.contigs.RAST.CDS.689 and ERR1022343.contigs.RAST.CDS.714

51. 1-hexadec-7-enoyl-sn-glycerol 3-phosphate O-acyltransferase (n-C16:1), EC 2.3.1.51
   1-hexadec-9-enoyl-sn-glycerol 3-phosphate + cis-hexadec-9-enoyl-[acyl-carrier protein] (n-C16:1) => acyl carrier protein + 1,2-dihexadec-9-enoyl-sn-glycerol 3-phosphate  (cytoplasm)
   Genes: ERR1022343.contigs.RAST.CDS.602 or ERR1022343.contigs.RAST.CDS.1335

52. CDP-diacylglycerol synthetase (n-C16:1), EC 2.7.7.41
   CTP + H+ + 1,2-dihexadec-9-enoyl-sn-glycerol 3-phosphate => CDP-1,2-dihexadec-9-enoylglycerol + Diphosphate  (cytoplasm)
   Genes: ERR1022343.contigs.RAST.CDS.3062

53. Phosphatidylglycerol synthase (n-C16:1), EC 2.7.8.5
   CDP-1,2-dihexadec-9-enoylglycerol + Glycerol 3-phosphate => CMP + H+ + Phosphatidylglycerophosphate (dihexadec-9-enoyl, n-C16:1)  (cytoplasm)
   Genes: ERR1022343.contigs.RAST.CDS.1869

54. Lysophospholipase L1 (2-acylglycerophosphotidate, n-C16:1), EC 3.1.1.5
   1-hexadec-9-enoyl-sn-glycerol 3-phosphate + H2O => Glycerol 3-phosphate + H+ + Hexadecenoate (n-C16:1)  (cytoplasm)
   Genes: ERR1022343.contigs.RAST.CDS.1178

55. glycerol-3-phosphate acyltransferase (C18:0), EC 2.3.1.15
   Glycerol 3-phosphate + Octadecanoyl-ACP (n-C18:0ACP) => 1-octadecanoyl-sn-glycerol 3-phosphate + acyl carrier protein  (cytoplasm)
   Genes: ERR1022343.contigs.RAST.CDS.714 and ERR1022343.contigs.RAST.CDS.689

56. 1-octadecanoyl-sn-glycerol 3-phosphate O-acyltransferase (n-C18:0), EC 2.3.1.51
   1-octadecanoyl-sn-glycerol 3-phosphate + Octadecanoyl-ACP (n-C18:0ACP) => acyl carrier protein + 1,2-dioctadecanoyl-sn-glycerol 3-phosphate  (cytoplasm)
   Genes: ERR1022343.contigs.RAST.CDS.602 or ERR1022343.contigs.RAST.CDS.1335

57. Lysophospholipase L1 (2-acylglycerophosphotidate, n-C18:0), EC 3.1.1.5
   1-octadecanoyl-sn-glycerol 3-phosphate + H2O => Glycerol 3-phosphate + H+ + octadecanoate (n-C18:0)  (cytoplasm)
   Genes: ERR1022343.contigs.RAST.CDS.1178

58. glycerol-3-phosphate acyltransferase (C18:1), EC 2.3.1.15
   Glycerol 3-phosphate + cis-octadec-11-enoyl-[acyl-carrier protein] (n-C18:1) => 1-octadec-11-enoyl-sn-glycerol 3-phosphate + acyl carrier protein  (cytoplasm)
   Genes: ERR1022343.contigs.RAST.CDS.689 and ERR1022343.contigs.RAST.CDS.714

59. 1-octadec-7-enoyl-sn-glycerol 3-phosphate O-acyltransferase (n-C18:1), EC 2.3.1.51
   1-octadec-11-enoyl-sn-glycerol 3-phosphate + cis-octadec-11-enoyl-[acyl-carrier protein] (n-C18:1) => acyl carrier protein + 1,2-dioctadec-11-enoyl-sn-glycerol 3-phosphate  (cytoplasm)
   Genes: ERR1022343.contigs.RAST.CDS.602 or ERR1022343.contigs.RAST.CDS.1335

60. CDP-diacylglycerol synthetase (n-C18:1), EC 2.7.7.41
   CTP + H+ + 1,2-dioctadec-11-enoyl-sn-glycerol 3-phosphate => CDP-1,2-dioctadec-11-enoylglycerol + Diphosphate  (cytoplasm)
   Genes: ERR1022343.contigs.RAST.CDS.3062

61. Phosphatidylglycerol synthase (n-C18:1), EC 2.7.8.5
   CDP-1,2-dioctadec-11-enoylglycerol + Glycerol 3-phosphate => CMP + H+ + Phosphatidylglycerophosphate (dioctadec-11-enoyl, n-C18:1)  (cytoplasm)
   Genes: ERR1022343.contigs.RAST.CDS.1869

62. Lysophospholipase L1 (2-acylglycerophosphotidate, n-C18:1), EC 3.1.1.5
   1-octadec-11-enoyl-sn-glycerol 3-phosphate + H2O => Glycerol 3-phosphate + H+ + octadecenoate (n-C18:1)  (cytoplasm)
   Genes: ERR1022343.contigs.RAST.CDS.1178

63. anteisopentadecanoyl-glycerol-3-phosphate O-acyltransferase, EC 2.3.1.15
   fa4coa,Anteiso-C15:0 CoA Anteisopentadecanoyl-CoA + Glycerol 3-phosphate + H+ => 1-anteisopentadecanoyl-sn-glycerol 3-phosphate (12-methyl-tetradecanoyl, anteiso-C15) + CoA  (cytoplasm)
   Genes: ERR1022343.contigs.RAST.CDS.714 and ERR1022343.contigs.RAST.CDS.689

64. anteisopentadecanoyl-1-acylglycerol-3-phosphate O-acyltransferase, EC 2.3.1.51
   1-anteisopentadecanoyl-sn-glycerol 3-phosphate (12-methyl-tetradecanoyl, anteiso-C15) + fa4coa,Anteiso-C15:0 CoA Anteisopentadecanoyl-CoA => CoA + H+ + 1,2-dianteisopentadecanoyl-sn-glycerol 3-phosphate (12-methyl-tetradecanoyl, anteiso-C15)  (cytoplasm)
   Genes: ERR1022343.contigs.RAST.CDS.1335 or ERR1022343.contigs.RAST.CDS.602

65. anteisopentadecanoyl-phosphatidate cytidylyltransferase, EC 2.7.7.41
   CTP + H+ + 1,2-dianteisopentadecanoyl-sn-glycerol 3-phosphate (12-methyl-tetradecanoyl, anteiso-C15) => CDP-1,2-dianteisopentadecanoylglycerol (12-methyl-tetradecanoyl, anteiso-C15) + Diphosphate  (cytoplasm)
   Genes: ERR1022343.contigs.RAST.CDS.3062

66. anteisopentadecanoyl-CDPdiacylglycerolsn-glycerol-3-phosphate 3-phosphatidyltransferase, EC 2.7.8.5
   CDP-1,2-dianteisopentadecanoylglycerol (12-methyl-tetradecanoyl, anteiso-C15) + Glycerol 3-phosphate => CMP + H+ + Phosphatidylglycerophosphate (12-methyl-tetradecanoyl, anteiso-C15)  (cytoplasm)
   Genes: ERR1022343.contigs.RAST.CDS.1869

67. anteisoheptadecanoyl-glycerol-3-phosphate O-acyltransferase, EC 2.3.1.15
   fa12coa,Anteiso-C17:0 CoA Anteisoheptadecanoyl-CoA + Glycerol 3-phosphate => 1-anteisoheptadecanoyl-sn-glycerol 3-phosphate (14-methyl-hexadecanoyl, anteiso-C17) + CoA  (cytoplasm)
   Genes: ERR1022343.contigs.RAST.CDS.714 and ERR1022343.contigs.RAST.CDS.689

68. anteisoheptadecanoyl-1-acylglycerol-3-phosphate O-acyltransferase, EC 2.3.1.51
   1-anteisoheptadecanoyl-sn-glycerol 3-phosphate (14-methyl-hexadecanoyl, anteiso-C17) + fa12coa,Anteiso-C17:0 CoA Anteisoheptadecanoyl-CoA => CoA + 1,2-dianteisoheptadecanoyl-sn-glycerol 3-phosphate (14-methyl-hexadecanoyl, anteiso-C17)  (cytoplasm)
   Genes: ERR1022343.contigs.RAST.CDS.602 or ERR1022343.contigs.RAST.CDS.1335

69. anteisoheptadecanoyl-phosphatidate cytidylyltransferase, EC 2.7.7.41
   CTP + H+ + 1,2-dianteisoheptadecanoyl-sn-glycerol 3-phosphate (14-methyl-hexadecanoyl, anteiso-C17) => CDP-1,2-dianteisoheptadecanoylglycerol (14-methyl-hexadecanoyl, anteiso-C17) + Diphosphate  (cytoplasm)
   Genes: ERR1022343.contigs.RAST.CDS.3062

70. anteisoheptadecanoyl-CDPdiacylglycerolsn-glycerol-3-phosphate 3-phosphatidyltransferase, EC 2.7.8.5
   CDP-1,2-dianteisoheptadecanoylglycerol (14-methyl-hexadecanoyl, anteiso-C17) + Glycerol 3-phosphate => CMP + H+ + Phosphatidylglycerophosphate (14-methyl-hexadecanoyl, anteiso-C17)  (cytoplasm)
   Genes: ERR1022343.contigs.RAST.CDS.1869

71. anteisoheptadecanoyl-Phosphatidylglycerophosphate phosphohydrolase, EC 3.1.3.27
   H2O + Phosphatidylglycerophosphate (14-methyl-hexadecanoyl, anteiso-C17) => Phosphatidylglycerol (14-methyl-hexadecanoyl, anteiso-C17) + phosphate  (cytoplasm)

72. anteisoheptadecanoyl-CDPdiacylglycerol-serine O-phosphatidyltransferase, EC 2.7.8.8
   CDP-1,2-dianteisoheptadecanoylglycerol (14-methyl-hexadecanoyl, anteiso-C17) + L-serine => CMP + H+ + Phosphatidylserine (14-methyl-hexadecanoyl, anteiso-C17)  (cytoplasm)

73. anteisoheptadecanoyl-phosphatidylserine decarboxylase, EC 4.1.1.65
   H+ + Phosphatidylserine (14-methyl-hexadecanoyl, anteiso-C17) => CO2 + Phosphatidylethanolamine (14-methyl-hexadecanoyl, anteiso-C17)  (cytoplasm)

74. isotetradecanoyl-glycerol-3-phosphate O-acyltransferase, EC 2.3.1.15
   Glycerol 3-phosphate + H+ + fa1coa,Iso-C14:0 CoA Isotetradecanoyl-CoA => 1-isotetradecanoyl-sn-glycerol 3-phosphate (12-methyl-tridecanoyl, iso-C14) + CoA  (cytoplasm)
   Genes: ERR1022343.contigs.RAST.CDS.689 and ERR1022343.contigs.RAST.CDS.714

75. isotetradecanoyl-1-acylglycerol-3-phosphate O-acyltransferase, EC 2.3.1.51
   1-isotetradecanoyl-sn-glycerol 3-phosphate (12-methyl-tridecanoyl, iso-C14) + fa1coa,Iso-C14:0 CoA Isotetradecanoyl-CoA => CoA + H+ + 1,2-diisotetradecanoyl-sn-glycerol 3-phosphate (12-methyl-tridecanoyl, iso-C14)  (cytoplasm)
   Genes: ERR1022343.contigs.RAST.CDS.602 or ERR1022343.contigs.RAST.CDS.1335

76. isotetradecanoyl-phosphatidate cytidylyltransferase, EC 2.7.7.41
   CTP + H+ + 1,2-diisotetradecanoyl-sn-glycerol 3-phosphate (12-methyl-tridecanoyl, iso-C14) => CDP-1,2-diisotetradecanoylglycerol (12-methyl-tridecanoyl, iso-C14) + Diphosphate  (cytoplasm)
   Genes: ERR1022343.contigs.RAST.CDS.3062

77. isotetradecanoyl-CDPdiacylglycerolsn-glycerol-3-phosphate 3-phosphatidyltransferase, EC 2.7.8.5
   CDP-1,2-diisotetradecanoylglycerol (12-methyl-tridecanoyl, iso-C14) + Glycerol 3-phosphate => CMP + H+ + Phosphatidylglycerophosphate (12-methyltridecanoyl, iso-C14)  (cytoplasm)
   Genes: ERR1022343.contigs.RAST.CDS.1869

78. isopentadecanoyl-glycerol-3-phosphate O-acyltransferase, EC 2.3.1.15
   Glycerol 3-phosphate + H+ + fa3coa,Iso-C15:0 CoA Isopentadecanoyl-CoA => 1-isopentadecanoyl-sn-glycerol 3-phosphate (13-methyl-tetradecanoyl, iso-C15) + CoA  (cytoplasm)
   Genes: ERR1022343.contigs.RAST.CDS.714 and ERR1022343.contigs.RAST.CDS.689

79. isopentadecanoyl-1-acylglycerol-3-phosphate O-acyltransferase, EC 2.3.1.51
   1-isopentadecanoyl-sn-glycerol 3-phosphate (13-methyl-tetradecanoyl, iso-C15) + fa3coa,Iso-C15:0 CoA Isopentadecanoyl-CoA => CoA + H+ + 1,2-diisopentadecanoyl-sn-glycerol 3-phosphate (13-methyl-tetradecanoyl, iso-C15)  (cytoplasm)
   Genes: ERR1022343.contigs.RAST.CDS.1335 or ERR1022343.contigs.RAST.CDS.602

80. isopentadecanoyl-phosphatidate cytidylyltransferase, EC 2.7.7.41
   CTP + H+ + 1,2-diisopentadecanoyl-sn-glycerol 3-phosphate (13-methyl-tetradecanoyl, iso-C15) => CDP-1,2-diisopentadecanoylglycerol (13-methyl-tetradecanoyl, iso-C15) + Diphosphate  (cytoplasm)
   Genes: ERR1022343.contigs.RAST.CDS.3062

81. isopentadecanoyl-CDPdiacylglycerolsn-glycerol-3-phosphate 3-phosphatidyltransferase, EC 2.7.8.5
   CDP-1,2-diisopentadecanoylglycerol (13-methyl-tetradecanoyl, iso-C15) + Glycerol 3-phosphate => CMP + H+ + Phosphatidylglycerophosphate (13-methyltetradecanoyl, iso-C15)  (cytoplasm)
   Genes: ERR1022343.contigs.RAST.CDS.1869

82. isohexadecanoyl-glycerol-3-phosphate O-acyltransferase, EC 2.3.1.15
   Glycerol 3-phosphate + H+ + fa6coa,Iso-C16:0 CoA Isohexadecanoyl-CoA => 1-isohexadecanoyl-sn-glycerol 3-phosphate (14-methyl-pentadecanoyl, iso-C16) + CoA  (cytoplasm)
   Genes: ERR1022343.contigs.RAST.CDS.714 and ERR1022343.contigs.RAST.CDS.689

83. isohexadecanoyl-1-acylglycerol-3-phosphate O-acyltransferase, EC 2.3.1.51
   1-isohexadecanoyl-sn-glycerol 3-phosphate (14-methyl-pentadecanoyl, iso-C16) + fa6coa,Iso-C16:0 CoA Isohexadecanoyl-CoA => CoA + H+ + 1,2-diisohexadecanoyl-sn-glycerol 3-phosphate (14-methyl-pentadecanoyl, iso-C16)  (cytoplasm)
   Genes: ERR1022343.contigs.RAST.CDS.1335 or ERR1022343.contigs.RAST.CDS.602

84. isohexadecanoyl-phosphatidate cytidylyltransferase, EC 2.7.7.41
   CTP + H+ + 1,2-diisohexadecanoyl-sn-glycerol 3-phosphate (14-methyl-pentadecanoyl, iso-C16) => CDP-1,2-diisohexadecanoylglycerol (14-methyl-pentadecanoyl, iso-C16) + Diphosphate  (cytoplasm)
   Genes: ERR1022343.contigs.RAST.CDS.3062

85. isohexadecanoyl-CDPdiacylglycerolsn-glycerol-3-phosphate 3-phosphatidyltransferase, EC 2.7.8.5
   CDP-1,2-diisohexadecanoylglycerol (14-methyl-pentadecanoyl, iso-C16) + Glycerol 3-phosphate => CMP + H+ + Phosphatidylglycerophosphate (14-methylpentadecanoyl, iso-C16)  (cytoplasm)
   Genes: ERR1022343.contigs.RAST.CDS.1869

86. isoheptadecanoyl-glycerol-3-phosphate O-acyltransferase, EC 2.3.1.15
   Glycerol 3-phosphate + fa11coa, Iso-C17:0 CoA Isoheptadecanoyl-CoA => 1-isoheptadecanoyl-sn-glycerol 3-phosphate (15-methyl-hexadecanoyl, iso-C17) + CoA  (cytoplasm)
   Genes: ERR1022343.contigs.RAST.CDS.689 and ERR1022343.contigs.RAST.CDS.714

87. isoheptadecanoyl-1-acylglycerol-3-phosphate O-acyltransferase, EC 2.3.1.51
   1-isoheptadecanoyl-sn-glycerol 3-phosphate (15-methyl-hexadecanoyl, iso-C17) + fa11coa, Iso-C17:0 CoA Isoheptadecanoyl-CoA => CoA + 1,2-diisoheptadecanoyl-sn-glycerol 3-phosphate (15-methyl-hexadecanoyl, iso-C17)  (cytoplasm)
   Genes: ERR1022343.contigs.RAST.CDS.1335 or ERR1022343.contigs.RAST.CDS.602

88. isoheptadecanoyl-phosphatidate cytidylyltransferase, EC 2.7.7.41
   CTP + H+ + 1,2-diisoheptadecanoyl-sn-glycerol 3-phosphate (15-methyl-hexadecanoyl, iso-C17) => CDP-1,2-diisoheptadecanoylglycerol (15-methyl-hexadecanoyl, iso-C17) + Diphosphate  (cytoplasm)
   Genes: ERR1022343.contigs.RAST.CDS.3062

89. isoheptadecanoyl-CDPdiacylglycerolsn-glycerol-3-phosphate 3-phosphatidyltransferase, EC 2.7.8.5
   CDP-1,2-diisoheptadecanoylglycerol (15-methyl-hexadecanoyl, iso-C17) + Glycerol 3-phosphate => CMP + H+ + Phosphatidylglycerophosphate (15-methyl-hexadecanoyl, iso-C17)  (cytoplasm)
   Genes: ERR1022343.contigs.RAST.CDS.1869

90. isoheptadecanoyl-Phosphatidylglycerophosphate phosphohydrolase, EC 3.1.3.27
   H2O + Phosphatidylglycerophosphate (15-methyl-hexadecanoyl, iso-C17) => Phosphatidylglycerol (15-methyl-hexadecanoyl, iso-C17) + phosphate  (cytoplasm)

91. isoheptadecanoyl-CDPdiacylglycerol-serine O-phosphatidyltransferase, EC 2.7.8.8
   CDP-1,2-diisoheptadecanoylglycerol (15-methyl-hexadecanoyl, iso-C17) + L-serine => CMP + H+ + Phosphatidylserine (15-methyl-hexadecanoyl, iso-C17)  (cytoplasm)

92. isoheptadecanoyl-phosphatidylserine decarboxylase, EC 4.1.1.65
   H+ + Phosphatidylserine (15-methyl-hexadecanoyl, iso-C17) => CO2 + Phosphatidylethanolamine (15-methyl-hexadecanoyl, iso-C17)  (cytoplasm)

93. glycerol-3-phosphate cytidylyltransferase, EC 2.7.7.39
   CTP + Glycerol 3-phosphate + H+ => CDPglycerol + Diphosphate  (cytoplasm)
   Genes: ERR1022343.contigs.RAST.CDS.330

94. Glycerol-3-Phosphate Dehydrogenase (NAD), EC 1.1.1.94
   Glycerol 3-phosphate + NAD+ <=> Dihydroxyacetone phosphate + H+ + NADH  (cytoplasm)
   Genes: ERR1022343.contigs.RAST.CDS.715

95. glycerol-3-phosphate dehydrogenase (NADP), EC 1.1.1.94
   Glycerol 3-phosphate + NADP+ => Dihydroxyacetone phosphate + H+ + NADPH  (cytoplasm)
   Genes: ERR1022343.contigs.RAST.CDS.715

96. Phosphatidylserine syntase (n-C18:0), EC 2.7.8.8
   CDP-1,2-dioctadecanoylglycerol + L-serine => CMP + H+ + phosphatidylserine (dioctadecanoyl, n-C18:0)  (cytoplasm)

97. Phosphatidylserine decarboxylase (n-C18:0), EC 4.1.1.65
   H+ + phosphatidylserine (dioctadecanoyl, n-C18:0) => CO2 + phosphatidylethanolamine (dioctadecanoyl, n-C18:0)  (cytoplasm)

98. Lysophospholipase L1 (2-acylglycerophosphoethanolamine, n-C12:0), EC 3.1.1.5
   1-Acyl-sn-glycero-3-phosphoethanolamine (n-C12:0) + H2O => laurate + sn-Glycero-3-phosphoethanolamine + H+  (cytoplasm)
   Genes: ERR1022343.contigs.RAST.CDS.1178

99. Lysophospholipase L1 (2-acylglycerophosphoethanolamine, n-C14:0), EC 3.1.1.5
   1-Acyl-sn-glycero-3-phosphoethanolamine (n-C14:0) + H2O => sn-Glycero-3-phosphoethanolamine + H+ + tetradecanoate (n-C14:0)  (cytoplasm)
   Genes: ERR1022343.contigs.RAST.CDS.1178

100. Lysophospholipase L1 (2-acylglycerophosphoethanolamine, n-C14:1), EC 3.1.1.5
   1-Acyl-sn-glycero-3-phosphoethanolamine (n-C14:1) + H2O => sn-Glycero-3-phosphoethanolamine + H+ + tetradecenoate (n-C14:1)  (cytoplasm)
   Genes: ERR1022343.contigs.RAST.CDS.1178

101. Lysophospholipase L1 (2-acylglycerophosphoethanolamine, n-C16:0), EC 3.1.1.5
   1-Acyl-sn-glycero-3-phosphoethanolamine (n-C16:0) + H2O => sn-Glycero-3-phosphoethanolamine + H+ + Hexadecanoate (n-C16:0)  (cytoplasm)
   Genes: ERR1022343.contigs.RAST.CDS.1178

102. Lysophospholipase L1 (2-acylglycerophosphoethanolamine, n-C16:1), EC 3.1.1.5
   1-Acyl-sn-glycero-3-phosphoethanolamine (n-C16:1) + H2O => sn-Glycero-3-phosphoethanolamine + H+ + Hexadecenoate (n-C16:1)  (cytoplasm)
   Genes: ERR1022343.contigs.RAST.CDS.1178

103. Lysophospholipase L1 (2-acylglycerophosphoethanolamine, n-C18:0), EC 3.1.1.5
   1-Acyl-sn-glycero-3-phosphoethanolamine (n-C18:0) + H2O => sn-Glycero-3-phosphoethanolamine + H+ + octadecanoate (n-C18:0)  (cytoplasm)
   Genes: ERR1022343.contigs.RAST.CDS.1178

104. Lysophospholipase L1 (2-acylglycerophosphoethanolamine, n-C18:1), EC 3.1.1.5
   1-Acyl-sn-glycero-3-phosphoethanolamine (n-C18:1) + H2O => sn-Glycero-3-phosphoethanolamine + H+ + octadecenoate (n-C18:1)  (cytoplasm)
   Genes: ERR1022343.contigs.RAST.CDS.1178

105. Lysophospholipase L1 (2-acylglycerophosphoglycerol, n-C12:0), EC 3.1.1.5
   1-Acyl-sn-glycero-3-phosphoglycerol (n-C12:0) + H2O => laurate + Glycerophosphoglycerol + H+  (cytoplasm)
   Genes: ERR1022343.contigs.RAST.CDS.1178

106. Lysophospholipase L1 (2-acylglycerophosphoglycerol, n-C14:0), EC 3.1.1.5
   1-Acyl-sn-glycero-3-phosphoglycerol (n-C14:0) + H2O => Glycerophosphoglycerol + H+ + tetradecanoate (n-C14:0)  (cytoplasm)
   Genes: ERR1022343.contigs.RAST.CDS.1178

107. Lysophospholipase L1 (2-acylglycerophosphoglycerol, n-C14:1), EC 3.1.1.5
   1-Acyl-sn-glycero-3-phosphoglycerol (n-C14:1) + H2O => Glycerophosphoglycerol + H+ + tetradecenoate (n-C14:1)  (cytoplasm)
   Genes: ERR1022343.contigs.RAST.CDS.1178

108. Lysophospholipase L1 (2-acylglycerophosphoglycerol, n-C16:0), EC 3.1.1.5
   1-Acyl-sn-glycero-3-phosphoglycerol (n-C16:0) + H2O => Glycerophosphoglycerol + H+ + Hexadecanoate (n-C16:0)  (cytoplasm)
   Genes: ERR1022343.contigs.RAST.CDS.1178

109. Lysophospholipase L1 (2-acylglycerophosphoglycerol, n-C16:1), EC 3.1.1.5
   1-Acyl-sn-glycero-3-phosphoglycerol (n-C16:1) + H2O => Glycerophosphoglycerol + H+ + Hexadecenoate (n-C16:1)  (cytoplasm)
   Genes: ERR1022343.contigs.RAST.CDS.1178

110. Lysophospholipase L1 (2-acylglycerophosphoglycerol, n-C18:0), EC 3.1.1.5
   1-Acyl-sn-glycero-3-phosphoglycerol (n-C18:0) + H2O => Glycerophosphoglycerol + H+ + octadecanoate (n-C18:0)  (cytoplasm)
   Genes: ERR1022343.contigs.RAST.CDS.1178

111. Lysophospholipase L1 (2-acylglycerophosphoglycerol, n-C18:1), EC 3.1.1.5
   1-Acyl-sn-glycero-3-phosphoglycerol (n-C18:1) + H2O => Glycerophosphoglycerol + H+ + octadecenoate (n-C18:1)  (cytoplasm)
   Genes: ERR1022343.contigs.RAST.CDS.1178

112. Lysophospholipase L2 (2-acylglycerophosphotidate, n-C12:0), EC 3.1.1.5
   2-dodecanoyl-sn-glycerol 3-phosphate + H2O => laurate + Glycerol 3-phosphate + 2 H+  (cytoplasm)
   Genes: ERR1022343.contigs.RAST.CDS.1178

113. Lysophospholipase L2 (2-acylglycerophosphotidate, n-C14:0), EC 3.1.1.5
   2-tetradecanoyl-sn-glycerol 3-phosphate + H2O => Glycerol 3-phosphate + 2 H+ + tetradecanoate (n-C14:0)  (cytoplasm)
   Genes: ERR1022343.contigs.RAST.CDS.1178

114. Lysophospholipase L2 (2-acylglycerophosphotidate, n-C14:1), EC 3.1.1.5
   2-tetradec-7-enoyl-sn-glycerol 3-phosphate + H2O => Glycerol 3-phosphate + 2 H+ + tetradecenoate (n-C14:1)  (cytoplasm)
   Genes: ERR1022343.contigs.RAST.CDS.1178

115. Lysophospholipase L2 (2-acylglycerophosphotidate, n-C16:0), EC 3.1.1.5
   2-hexadecanoyl-sn-glycerol 3-phosphate + H2O => Glycerol 3-phosphate + 2 H+ + Hexadecanoate (n-C16:0)  (cytoplasm)
   Genes: ERR1022343.contigs.RAST.CDS.1178

116. Lysophospholipase L2 (2-acylglycerophosphotidate, n-C16:1), EC 3.1.1.5
   2-hexadec-9-enoyl-sn-glycerol 3-phosphate + H2O => Glycerol 3-phosphate + 2 H+ + Hexadecenoate (n-C16:1)  (cytoplasm)
   Genes: ERR1022343.contigs.RAST.CDS.1178

117. Lysophospholipase L2 (2-acylglycerophosphotidate, n-C18:0), EC 3.1.1.5
   2-octadecanoyl-sn-glycerol 3-phosphate + H2O => Glycerol 3-phosphate + 2 H+ + octadecanoate (n-C18:0)  (cytoplasm)
   Genes: ERR1022343.contigs.RAST.CDS.1178

118. Lysophospholipase L2 (2-acylglycerophosphotidate, n-C18:1), EC 3.1.1.5
   2-octadec-11-enoyl-sn-glycerol 3-phosphate + H2O => Glycerol 3-phosphate + 2 H+ + octadecenoate (n-C18:1)  (cytoplasm)
   Genes: ERR1022343.contigs.RAST.CDS.1178

119. Lysophospholipase L2 (2-acylglycerophosphoethanolamine, n-C12:0), EC 3.1.1.5
   2-Acyl-sn-glycero-3-phosphoethanolamine (n-C12:0) + H2O => laurate + sn-Glycero-3-phosphoethanolamine + H+  (cytoplasm)
   Genes: ERR1022343.contigs.RAST.CDS.1178

120. Lysophospholipase L2 (2-acylglycerophosphoethanolamine, n-C14:0), EC 3.1.1.5
   2-Acyl-sn-glycero-3-phosphoethanolamine (n-C14:0) + H2O => sn-Glycero-3-phosphoethanolamine + H+ + tetradecanoate (n-C14:0)  (cytoplasm)
   Genes: ERR1022343.contigs.RAST.CDS.1178

121. Lysophospholipase L2 (2-acylglycerophosphoethanolamine, n-C14:1), EC 3.1.1.5
   2-Acyl-sn-glycero-3-phosphoethanolamine (n-C14:1) + H2O => sn-Glycero-3-phosphoethanolamine + H+ + tetradecenoate (n-C14:1)  (cytoplasm)
   Genes: ERR1022343.contigs.RAST.CDS.1178

122. Lysophospholipase L2 (2-acylglycerophosphoethanolamine, n-C16:0), EC 3.1.1.5
   2-Acyl-sn-glycero-3-phosphoethanolamine (n-C16:0) + H2O => sn-Glycero-3-phosphoethanolamine + H+ + Hexadecanoate (n-C16:0)  (cytoplasm)
   Genes: ERR1022343.contigs.RAST.CDS.1178

123. Lysophospholipase L2 (2-acylglycerophosphoethanolamine, n-C16:1), EC 3.1.1.5
   2-Acyl-sn-glycero-3-phosphoethanolamine (n-C16:1) + H2O => sn-Glycero-3-phosphoethanolamine + H+ + Hexadecenoate (n-C16:1)  (cytoplasm)
   Genes: ERR1022343.contigs.RAST.CDS.1178

124. Lysophospholipase L2 (2-acylglycerophosphoethanolamine, n-C18:0), EC 3.1.1.5
   2-Acyl-sn-glycero-3-phosphoethanolamine (n-C18:0) + H2O => sn-Glycero-3-phosphoethanolamine + H+ + octadecanoate (n-C18:0)  (cytoplasm)
   Genes: ERR1022343.contigs.RAST.CDS.1178

125. Lysophospholipase L2 (2-acylglycerophosphoethanolamine, n-C18:1), EC 3.1.1.5
   2-Acyl-sn-glycero-3-phosphoethanolamine (n-C18:1) + H2O => sn-Glycero-3-phosphoethanolamine + H+ + octadecenoate (n-C18:1)  (cytoplasm)
   Genes: ERR1022343.contigs.RAST.CDS.1178

126. Lysophospholipase L2 (2-acylglycerophosphoglycerol, n-C12:0), EC 3.1.1.5
   2-Acyl-sn-glycero-3-phosphoglycerol (n-C12:0) + H2O => laurate + Glycerophosphoglycerol + H+  (cytoplasm)
   Genes: ERR1022343.contigs.RAST.CDS.1178

127. Lysophospholipase L2 (2-acylglycerophosphoglycerol, n-C14:0), EC 3.1.1.5
   2-Acyl-sn-glycero-3-phosphoglycerol (n-C14:0) + H2O => Glycerophosphoglycerol + H+ + tetradecanoate (n-C14:0)  (cytoplasm)
   Genes: ERR1022343.contigs.RAST.CDS.1178

128. Lysophospholipase L2 (2-acylglycerophosphoglycerol, n-C14:1), EC 3.1.1.5
   2-Acyl-sn-glycero-3-phosphoglycerol (n-C14:1) + H2O => Glycerophosphoglycerol + H+ + tetradecenoate (n-C14:1)  (cytoplasm)
   Genes: ERR1022343.contigs.RAST.CDS.1178

129. Lysophospholipase L2 (2-acylglycerophosphoglycerol, n-C16:0), EC 3.1.1.5
   2-Acyl-sn-glycero-3-phosphoglycerol (n-C16:0) + H2O => Glycerophosphoglycerol + H+ + Hexadecanoate (n-C16:0)  (cytoplasm)
   Genes: ERR1022343.contigs.RAST.CDS.1178

130. Lysophospholipase L2 (2-acylglycerophosphoglycerol, n-C16:1), EC 3.1.1.5
   2-Acyl-sn-glycero-3-phosphoglycerol (n-C16:1) + H2O => Glycerophosphoglycerol + H+ + Hexadecenoate (n-C16:1)  (cytoplasm)
   Genes: ERR1022343.contigs.RAST.CDS.1178

131. Lysophospholipase L2 (2-acylglycerophosphoglycerol, n-C18:0), EC 3.1.1.5
   2-Acyl-sn-glycero-3-phosphoglycerol (n-C18:0) + H2O => Glycerophosphoglycerol + H+ + octadecanoate (n-C18:0)  (cytoplasm)
   Genes: ERR1022343.contigs.RAST.CDS.1178

132. Lysophospholipase L2 (2-acylglycerophosphoglycerol, n-C18:1), EC 3.1.1.5
   2-Acyl-sn-glycero-3-phosphoglycerol (n-C18:1) + H2O => Glycerophosphoglycerol + H+ + octadecenoate (n-C18:1)  (cytoplasm)
   Genes: ERR1022343.contigs.RAST.CDS.1178

Genes: ERR1022343.contigs.RAST.CDS.2515, ERR1022343.contigs.RAST.CDS.1335, ERR1022343.contigs.RAST.CDS.602, ERR1022343.contigs.RAST.CDS.2335, ERR1022343.contigs.RAST.CDS.1325, ERR1022343.contigs.RAST.CDS.648, ERR1022343.contigs.RAST.CDS.3062, ERR1022343.contigs.RAST.CDS.689, ERR1022343.contigs.RAST.CDS.714, ERR1022343.contigs.RAST.CDS.330, ERR1022343.contigs.RAST.CDS.715, ERR1022343.contigs.RAST.CDS.2252, ERR1022343.contigs.RAST.CDS.1108, ERR1022343.contigs.RAST.CDS.1178, ERR1022343.contigs.RAST.CDS.1869

Subsystem: Glycerophospholipid metabolism